Protein homeostasis > protein quality control > ER Quality Control (ERQC) machinery > BiP chaperone system > co-chaperone (ERdj7)
Carica papaya, MapMan bin assignment (PLAZA 5.0)

Identifier: 19.1.1.2.4
Parent bin: Protein homeostasis > protein quality control > ER Quality Control (ERQC) machinery > BiP chaperone system

Genes assigned to this bin (1):
- Cpa.g.sc198.8
